AMP biosynthesis via de novo pathway in Tateyamaria omphalii

Class: Purine metabolism. Proteins placed by automatic annotation (unreviewed entries).

Sub-pathway: AMP from IMP
Step 1 of 2: adenylosuccinate synthase (EC 6.3.4.4). Genes: purA (BWR18_04715, A0A1P8MSL1)
  IMP + L-aspartate + GTP = N(6)-(1,2-dicarboxyethyl)-AMP + GDP + phosphate + 2 H(+) [RHEA:15753]
Step 2 of 2: adenylosuccinate lyase (EC 4.3.2.2). Genes: BWR18_02205 (A0A1P8MRG6)
  (2S)-2-[5-amino-1-(5-phospho-beta-D-ribosyl)imidazole-4-carboxamido]succinate = 5-amino-1-(5-phospho-beta-D-ribosyl)imidazole-4-carboxamide + fumarate [RHEA:23920]
  N(6)-(1,2-dicarboxyethyl)-AMP = fumarate + AMP [RHEA:16853]
